Pathway: Degradation of flavonoids - Streptomyces galilaeus
KEGG pathway sgal00946
Organism: Streptomyces galilaeus (Prokaryotes > Bacteria > Actinomycetota > Streptomyces)
Derived from the reference map by orthology, which does not show that the pathway is active here.
Class: Metabolism > Biosynthesis of other secondary metabolites

Flavonoids are polyphenolic compounds with the C6-C3-C6 skeleton structure. Natural flavonoids, including their O-glycoside and C-glycoside forms, are synthesized as plant secondary metabolites and thus ubiquitously found in foods of plant origin. Because of the potential health benefits of dietary flavonoids, there has been much interest in characterizing the involvement of gut microbiome and identifying key metabolites and their interactions. For example, equol metabolized from soy products is known to have estrogenic activity.

Reactions:
Daidzin => Daidzein. Daidzin + H2O <=> Daidzein + beta-D-Glucose (R13051, EC 3.2.1.21). Catalysed by beta-glucosidase: CP966_26500, CP966_10840; beta-glucosidase: CP966_30355, CP966_11635, CP966_13380.
Genistin => Genistein. Genistin + H2O <=> Genistein + beta-D-Glucose (R13052, EC 3.2.1.21). Catalysed by beta-glucosidase: CP966_26500, CP966_10840; beta-glucosidase: CP966_30355, CP966_11635, CP966_13380.
Isoquercitrin => Quercetin. Isoquercitrin + H2O <=> Quercetin + beta-D-Glucose (R13065, EC 3.2.1.21). Catalysed by beta-glucosidase: CP966_26500, CP966_10840; beta-glucosidase: CP966_30355, CP966_11635, CP966_13380.
Naringenin 7-O-beta-D-glucoside => Naringenin. Naringenin 7-O-beta-D-glucoside + H2O <=> Naringenin + beta-D-Glucose (R13081, EC 3.2.1.21). Catalysed by beta-glucosidase: CP966_26500, CP966_10840; beta-glucosidase: CP966_30355, CP966_11635, CP966_13380.
